EMBL GEMs Thermosipho atlanticus DSM 15807: genome-scale metabolic model of Thermosipho atlanticus DSM 15807
Built automatically with CarveMe from the RefSeq genome (Machado et al. 2018, PMID 30192979).

The model has 892 reactions, 688 metabolites and 405 genes. Metabolites by compartment: cytosol 496, extracellular space 97, periplasm 95.
The model file names no subsystems; reactions are grouped by the subsystem or pathway that their identifiers have in BiGG, VMH, KEGG or MetaCyc, so a group may be only a fragment of its pathway.

Subsystems (reactions, genes):
- Glycerophospholipid metabolism: 100, 12
- Exchange and demand reactions: 96, 0
- Nucleotide Salvage Pathway: 92, 47
- Transport, Inner Membrane: 63, 17
- Transport: 56, 50
- Cofactor and Prosthetic Group Biosynthesis: 55, 41
- Alternate Carbon Metabolism: 53, 45
- Cell Envelope Biosynthesis: 45, 21
- Transport, Outer Membrane Porin: 23, 0
- Transport, extracellular: 22, 12
- Glycolysis / Gluconeogenesis: 21, 20
- Methionine Metabolism: 14, 8
- Inorganic Ion Transport and Metabolism: 14, 4
- Arginine and proline metabolism: 13, 9
- Threonine and Lysine Metabolism: 12, 13
- Purine and Pyrimidine Biosynthesis: 11, 7
- Reactions with no subsystem: 11, 12
- Folate Metabolism: 9, 7
- Nitrogen metabolism: 8, 5
- Fatty acid synthesis: 8, 5
- Pentose phosphate pathway: 8, 7
- Glycine and Serine Metabolism: 7, 7
- Alanine and Aspartate Metabolism: 6, 6
- Cysteine Metabolism: 6, 8
- Pyrimidine metabolism: 6, 5
- Energy Metabolism: 6, 16
- Nucleotides and nucleic acids: 5, 1
- Pyruvate metabolism: 5, 6
- Amino acids and related molecules: 5, 3
- Tyrosine, Tryptophan, and Phenylalanine Metabolism: 5, 7
- NAD Metabolism: 5, 4
- Membrane Lipid Metabolism: 4, 4
- Lysine biosynthesis: 4, 4
- Citric Acid Cycle: 4, 4
- Histidine metabolism: 4, 4
- Aromatic Compound degradation: 3, 3
- Starch metabolism: 3, 2
- ATP-driven transport: 3, 8
- Butanoate metabolism: 3, 3
- Oxidative Phosphorylation: 3, 3
- Pyrimidine catabolism: 3, 1
- Fatty Acid Metabolism: 3, 0
- Galactose metabolism: 3, 2
- Glutamate metabolism: 3, 4
- Glycine, serine, alanine, and threonine metabolism: 3, 1
- Central Metabolism: 3, 4
- Valine, leucine, and isoleucine metabolism: 3, 1
- Amino Acid Metabolism: 3, 2
- Transport, Outer Membrane: 2, 0
- Tryptophan metabolism: 2, 1
- Methylglyoxal Metabolism: 2, 2
- Sulfur metabolism: 2, 0
- Glycine, serine and threonine metabolism: 2, 1
- Fructose and mannose metabolism: 2, 2
- Starch and sucrose metabolism: 2, 2
- Biomass and maintenance functions: 2, 4
- Gluconeogenesis: 2, 1
- Anaplerotic Reactions: 2, 2
- Murein Biosynthesis: 1, 0
- Pyruvate Met: 1, 1
- IMP Biosynthesis: 1, 0
- Glycerolipid metabolism: 1, 1
- Coenzymes and prosthetic groups: 1, 0
- Folate biosynthesis: 1, 1
- One carbon pool by folate: 1, 1
- Glyoxylate Metabolism: 1, 0
- Glycogen Metabolism: 1, 1
- Nitrite metabolism: 1, 1
- Channel-type facilitator: 1, 3
- Laminarine Metabolism: 1, 0
- Photosynthesis: 1, 1
- Wood Ljungadhl Pathway: 1, 0
- Nicotinate and nicotinamide metabolism: 1, 1
- Purine metabolism: 1, 1
- Nitrate Reduction Pathway: 1, 0
- Valine, leucine and isoleucine degradation: 1, 0
- TCA cycle: 1, 1
- Carbohydrates and related molecules: 1, 1
- Pyridoxine Metabolism: 1, 0
- Raffinose Metabolism: 1, 0
- Glycogen and sucrose metabolism: 1, 1
- Alanine, aspartate and glutamate metabolism: 1, 1
- SUCC transport: 1, 1
- Lipopolysaccharide biosynthesis: 1, 1
- Aminosugar metabolism: 1, 2

Biomass reaction Biomass reaction: 0.000215957 10-Formyltetrahydrofolate + 0.497466 L-Alanine + 0.000215957 S-Adenosyl-L-methionine + 0.286451 L-Arginine + 0.233442 L-Asparagine + 0.233442 L-Aspartate + 52.4155 ATP + 0.00504062 Calcium + 0.00504062 Chloride + 0.000557809 Coenzyme A + 9.68419e-05 Co2+ + 0.129292 CTP + 0.000686609 Cu2+ + 0.0886878 L-Cysteine + 0.0253397 DATP + 0.0261638 DCTP + 0.0261638 DGTP + 0.0253397 DTTP + 0.000215957 Flavin adenine dinucleotide oxidized + 0.00650293 Fe2+ + 0.00756142 Fe3+ + 0.254849 L-Glutamine + 0.254849 L-Glutamate + 0.59329 Glycine + 0.208303 GTP + 47.0666 H2O + 0.0917461 L-Histidine + 0.281354 L-Isoleucine + 0.189029 Potassium + 0.436303 L-Leucine + 0.332324 L-Lysine + 0.148832 L-Methionine + 0.00840103 Magnesium + 0.000215957 5,10-Methylenetetrahydrofolate + 0.000669178 Mn2+ + 9.68419e-05 Menaquinol 8 + 0.00177318 Nicotinamide adenine dinucleotide + 0.000432883 Nicotinamide adenine dinucleotide phosphate + 0.179414 L-Phenylalanine + 0.214074 L-Proline + 0.000215957 Pyridoxal 5'-phosphate + 0.000215957 Riboflavin + 0.208977 L-Serine + 0.004201 Sulfate + 0.000215957 5,6,7,8-Tetrahydrofolate + 0.000215957 Thiamine diphosphate + 0.245675 L-Threonine + 0.0550478 L-Tryptophan + 0.133541 L-Tyrosine + 0.0968419 Undecaprenyl-diphospho-N-acetylmuramoyl-(N-acetylglucosamine)-L-ala-D-glu-meso-2,6-diaminopimeloyl-D-ala-D-ala + 0.139553 UTP + 0.409798 L-Valine + 0.000330231 Zinc => 52.2462 ADP + 52.2462 H+ + 52.242 Phosphate + 0.749462 Diphosphate